Glycine biosynthesis in Gracilibacillus kekensis

Class: Amino-acid biosynthesis. Proteins placed by automatic annotation (unreviewed entries).

Sub-pathway: glycine from L-serine
Step 1 of 1: glycine hydroxymethyltransferase (EC 2.1.2.1). Genes: glyA (SAMN05216179_0636, A0A1M7KAQ1)
  (6R)-5,10-methylene-5,6,7,8-tetrahydrofolate + glycine + H2O = (6S)-5,6,7,8-tetrahydrofolate + L-serine [RHEA:15481]
